Organism: Ceratophyllum demersum
Source: MapMan bin assignment (PLAZA 5.0)

Genes assigned to this bin (1):
- CDE04G1241

MapMan bin: Cytoskeleton organisation > microtubular network > microtubule Tubulin heterodimer formation > Augmin gamma-Tubulin Ring Complex recruiting complex > component AUG3
Identifier: 20.1.2.2.3
Parent bin: Cytoskeleton organisation > microtubular network > microtubule Tubulin heterodimer formation > Augmin gamma-Tubulin Ring Complex recruiting complex
